# Benzoate degradation - Stutzerimonas decontaminans
KEGG pathway pstu00362
Organism: Stutzerimonas decontaminans (Prokaryotes > Bacteria > other Gammaproteobacteria > Stutzerimonas)
Genes are placed on KEGG's reference pathway by orthology. The organism may not use every step.
Class: Metabolism > Xenobiotics biodegradation and metabolism

Catechol meta-cleavage, catechol => acetyl-CoA / 4-methylcatechol => propanoyl-CoA (module M00569, complete in this genome):
Step 1: Catechol => 2-Hydroxymuconate semialdehyde. Catechol + Oxygen <=> 2-Hydroxymuconate semialdehyde (R00816, EC 1.13.11.2). Catalysed by catechol 2,3-dioxygenase: UIB01_22725.
Step 2: 2-Hydroxymuconate semialdehyde => 2-Hydroxymuconate. 2-Hydroxymuconate semialdehyde + NAD+ + H2O <=> 2-Hydroxymuconate + NADH + H+ (R02762, EC 1.2.1.85). Catalysed by aminomuconate-semialdehyde/2-hydroxymuconate-6-semialdehyde dehydrogenase: UIB01_22730.
Step 3: 2-Hydroxymuconate <=> gamma-Oxalocrotonate (R03966, EC 5.3.2.6). Catalysed by 4-oxalocrotonate tautomerase: UIB01_22760.
Step 4: gamma-Oxalocrotonate => 2-Hydroxy-2,4-pentadienoate. gamma-Oxalocrotonate <=> 2-Hydroxy-2,4-pentadienoate + CO2 (R02602, EC 4.1.1.77). Catalysed by 2-oxo-3-hexenedioate decarboxylase: UIB01_22755.
Alternative to steps 2-4: 2-Hydroxymuconate semialdehyde => 2-Hydroxy-2,4-pentadienoate. 2-Hydroxy-2,4-pentadienoate + Formate <=> 2-Hydroxymuconate semialdehyde + H2O (R02604, EC 3.7.1.9). Catalysed by 2-hydroxymuconate-semialdehyde hydrolase: UIB01_22735.
Step 5: 2-Hydroxy-2,4-pentadienoate => 4-Hydroxy-2-oxopentanoate. 2-Hydroxy-2,4-pentadienoate + H2O <=> 4-Hydroxy-2-oxopentanoate (R02601, EC 4.2.1.80). Catalysed by 2-oxopent-4-enoate/cis-2-oxohex-4-enoate hydratase: UIB01_22740.
Step 6: 4-Hydroxy-2-oxopentanoate => Pyruvate + Acetaldehyde. Acetaldehyde + Pyruvate <=> 4-Hydroxy-2-oxopentanoate (R00750, EC 4.1.3.39). Catalysed by 4-hydroxy-2-oxovalerate/4-hydroxy-2-oxohexanoate aldolase: UIB01_22750.
Step 7: Acetaldehyde <=> Acetyl-CoA. Acetaldehyde + CoA + NAD+ <=> Acetyl-CoA + NADH + H+ (R00228, EC 1.2.1.10). Catalysed by acetaldehyde/propanal dehydrogenase: UIB01_22745.
Step 8: New starting compound: 4-Methylcatechol => 2-Hydroxy-5-methyl-cis,cis-muconic semialdehyde. 4-Methylcatechol + Oxygen <=> 2-Hydroxy-5-methyl-cis,cis-muconic semialdehyde (R05295, EC 1.13.11.2). Catalysed by catechol 2,3-dioxygenase: UIB01_22725.
Step 9: 2-Hydroxy-5-methyl-cis,cis-muconic semialdehyde => 2-Hydroxy-5-methyl-cis,cis-muconate. 2-Hydroxy-5-methyl-cis,cis-muconic semialdehyde + NAD+ + H2O <=> 2-Hydroxy-5-methyl-cis,cis-muconate + NADH + H+ (R05353, EC 1.2.1.85). Catalysed by aminomuconate-semialdehyde/2-hydroxymuconate-6-semialdehyde dehydrogenase: UIB01_22730.
Step 10: 2-Hydroxy-5-methyl-cis,cis-muconate <=> 2-Oxo-5-methyl-cis-muconate (R05389, EC 5.3.2.6). Catalysed by 4-oxalocrotonate tautomerase: UIB01_22760.
Step 11: 2-Oxo-5-methyl-cis-muconate => 2-Hydroxy-cis-hex-2,4-dienoate. 2-Oxo-5-methyl-cis-muconate <=> 2-Hydroxy-cis-hex-2,4-dienoate + CO2 (R05374, EC 4.1.1.77). Catalysed by 2-oxo-3-hexenedioate decarboxylase: UIB01_22755.
Alternative to steps 9-11: 2-Hydroxy-5-methyl-cis,cis-muconic semialdehyde => 2-Hydroxy-cis-hex-2,4-dienoate. 2-Hydroxy-5-methyl-cis,cis-muconic semialdehyde + H2O <=> Formate + 2-Hydroxy-cis-hex-2,4-dienoate (R05865, EC 3.7.1.9). Catalysed by 2-hydroxymuconate-semialdehyde hydrolase: UIB01_22735.
Step 12: 2-Hydroxy-cis-hex-2,4-dienoate => 4-Hydroxy-2-oxohexanoic acid. 2-Hydroxy-cis-hex-2,4-dienoate + H2O <=> 4-Hydroxy-2-oxohexanoic acid (R05864, EC 4.2.1.132). Catalysed by 2-oxopent-4-enoate/cis-2-oxohex-4-enoate hydratase: UIB01_22740.
Step 13: 4-Hydroxy-2-oxohexanoic acid => Pyruvate + Propanal. Propanal + Pyruvate <=> 4-Hydroxy-2-oxohexanoic acid (R05298, EC 4.1.3.43). Catalysed by 4-hydroxy-2-oxovalerate/4-hydroxy-2-oxohexanoate aldolase: UIB01_22750.
Step 14: Propanal => Propanoyl-CoA. Propanal + NAD+ + CoA <=> Propanoyl-CoA + NADH + H+ (R09097, EC 1.2.1.87). Catalysed by acetaldehyde/propanal dehydrogenase: UIB01_22745.

Catechol ortho-cleavage, catechol => 3-oxoadipate (module M00568, complete in this genome):
Step 1: Catechol => cis,cis-Muconate. Catechol + Oxygen <=> cis,cis-Muconate (R00817, EC 1.13.11.1). Catalysed by catechol 1,2-dioxygenase: UIB01_13610.
Step 2: cis,cis-Muconate <=> (S)-5-Oxo-2,5-dihydrofuran-2-acetate (R06989, EC 5.5.1.1). Catalysed by muconate cycloisomerase: UIB01_13620.
Step 3: (S)-5-Oxo-2,5-dihydrofuran-2-acetate <=> 2-Oxo-2,3-dihydrofuran-5-acetate (R06990, EC 5.3.3.4). Catalysed by muconolactone D-isomerase: UIB01_13615.
Step 4: 2-Oxo-2,3-dihydrofuran-5-acetate => 3-Oxoadipate. 2-Oxo-2,3-dihydrofuran-5-acetate + H2O <=> 3-Oxoadipate (R02991, EC 3.1.1.24). Catalysed by 3-oxoadipate enol-lactonase: UIB01_15880.

Further reactions:
Cyclohexane-1-carboxylate => trans-4-Hydroxycyclohexanecarboxylate. Cyclohexane-1-carboxylate + 2 Reduced ferredoxin + Oxygen + 2 H+ <=> trans-4-Hydroxycyclohexanecarboxylate + 2 Oxidized ferredoxin + H2O (R13327, EC 1.14.15.40). Catalysed by ferredoxin, 2Fe-2S: UIB01_05855.
3-Oxoadipyl-CoA => Succinyl-CoA + Acetyl-CoA. Succinyl-CoA + Acetyl-CoA <=> CoA + 3-Oxoadipyl-CoA (R00829, EC 2.3.1.16, 2.3.1.174). Catalysed by acetyl-CoA acyltransferase: UIB01_08695, fadA (UIB01_13420); 3-oxoadipyl-CoA thiolase: UIB01_15885.
2-Carboxy-2,5-dihydro-5-oxofuran-2-acetate <=> 2-Oxo-2,3-dihydrofuran-5-acetate. 2-Carboxy-2,5-dihydro-5-oxofuran-2-acetate <=> 2-Oxo-2,3-dihydrofuran-5-acetate + CO2 (R03470, EC 4.1.1.44). Catalysed by 4-carboxymuconolactone decarboxylase: UIB01_04125, UIB01_06505.
4-Hydroxybenzoyl-CoA => 4-Hydroxybenzoate. 4-Hydroxybenzoyl-CoA + H2O <=> 4-Hydroxybenzoate + CoA (R01301, EC 3.1.2.23). Catalysed by 4-hydroxybenzoyl-CoA thioesterase: UIB01_06925.
Pimeloyl-CoA => 6-Carboxyhex-2-enoyl-CoA. Pimeloyl-CoA + NAD+ <=> 6-Carboxyhex-2-enoyl-CoA + NADH + H+ (R05311, EC 1.3.1.62). Catalysed by pimeloyl-CoA dehydrogenase large subunit: UIB01_21565; pimeloyl-CoA dehydrogenase small subunit: UIB01_21560.
3-Hydroxypimeloyl-CoA => 3-Oxopimeloyl-CoA. 3-Hydroxypimeloyl-CoA + NAD+ <=> 3-Oxopimeloyl-CoA + NADH + H+ (R05305, EC 1.1.1.35). Catalysed by 3-hydroxyacyl-CoA dehydrogenase / enoyl-CoA hydratase / 3-hydroxybutyryl-CoA epimerase / enoyl-CoA isomerase: fadB (UIB01_13425); 3-hydroxyacyl-CoA dehydrogenase: UIB01_21570.
3-Oxopimeloyl-CoA => Glutaryl-CoA. 3-Oxopimeloyl-CoA + CoA <=> Glutaryl-CoA + Acetyl-CoA (R05586, EC 2.3.1.16). Catalysed by acetyl-CoA acyltransferase: UIB01_08695, fadA.
Glutaryl-CoA => Crotonoyl-CoA. Glutaryl-CoA + Electron-transferring flavoprotein <=> Crotonoyl-CoA + Reduced electron-transferring flavoprotein + CO2 (R02488, EC 1.3.8.6). Catalysed by glutaryl-CoA dehydrogenase: UIB01_19385.
Crotonoyl-CoA => (S)-3-Hydroxybutanoyl-CoA. (S)-3-Hydroxybutanoyl-CoA <=> Crotonoyl-CoA + H2O (R03026, EC 4.2.1.17). Catalysed by enoyl-CoA hydratase: UIB01_12385; 3-hydroxyacyl-CoA dehydrogenase / enoyl-CoA hydratase / 3-hydroxybutyryl-CoA epimerase / enoyl-CoA isomerase: fadB.
(S)-3-Hydroxybutanoyl-CoA => Acetoacetyl-CoA. (S)-3-Hydroxybutanoyl-CoA + NADP+ <=> Acetoacetyl-CoA + NADPH + H+ (R01976, EC 1.1.1.157). Catalysed by 3-hydroxybutyryl-CoA dehydrogenase: UIB01_19230.
Acetoacetyl-CoA => Acetyl-CoA. 2 Acetyl-CoA <=> CoA + Acetoacetyl-CoA (R00238, EC 2.3.1.16, 2.3.1.9). Catalysed by acetyl-CoA C-acetyltransferase: UIB01_12425, UIB01_12570, UIB01_16595, UIB01_20550; acetyl-CoA acyltransferase: UIB01_08695, fadA.
Glutaconyl-1-CoA => Crotonoyl-CoA. Glutaconyl-1-CoA <=> Crotonoyl-CoA + CO2 (R03028, EC 1.3.8.6, 7.2.4.5). Catalysed by carboxybiotin decarboxylase: UIB01_15160.
3-Sulfocatechol => 2-Hydroxymuconate. 3-Sulfocatechol + Oxygen + H2O <=> 2-Hydroxymuconate + Sulfite (R07795, EC 1.13.11.2). Catalysed by catechol 2,3-dioxygenase: UIB01_22725.
Benzoate => (1R,6S)-1,6-Dihydroxycyclohexa-2,4-diene-1-carboxylate. Benzoate + NADH + H+ + Oxygen <=> (1R,6S)-1,6-Dihydroxycyclohexa-2,4-diene-1-carboxylate + NAD+ (R05621, EC 1.14.12.10). Catalysed by benzoate/toluate 1,2-dioxygenase subunit alpha: UIB01_13645; benzoate/toluate 1,2-dioxygenase subunit beta: UIB01_13640; benzoate/toluate 1,2-dioxygenase reductase component: UIB01_13635.
(1R,6S)-1,6-Dihydroxycyclohexa-2,4-diene-1-carboxylate => Catechol. (1R,6S)-1,6-Dihydroxycyclohexa-2,4-diene-1-carboxylate + NAD+ <=> Catechol + NADH + CO2 + H+ (R00813, EC 1.3.1.25). Catalysed by dihydroxycyclohexadiene carboxylate dehydrogenase: benD (UIB01_13630).
Benzoate => (1R,6S)-1,6-Dihydroxycyclohexa-2,4-diene-1-carboxylate. Benzoate + NADPH + H+ + Oxygen <=> (1R,6S)-1,6-Dihydroxycyclohexa-2,4-diene-1-carboxylate + NADP+ (R05622, EC 1.14.12.10). Catalysed by benzoate/toluate 1,2-dioxygenase subunit alpha: UIB01_13645; benzoate/toluate 1,2-dioxygenase subunit beta: UIB01_13640; benzoate/toluate 1,2-dioxygenase reductase component: UIB01_13635.

Compounds on the reference map, across all species:
Pyruvate; Acetyl-CoA; Oxaloacetate; Acetaldehyde; Catechol; Succinyl-CoA; Phenol; 4-Hydroxybenzoate; Benzoate; 2,3-Dihydroxybenzoate; 3,4-Dihydroxybenzoate; Acetoacetyl-CoA; Benzoyl-CoA; Glutaryl-CoA; Hydroquinone; 3-Hydroxybenzoate; 2-Hydroxy-2,4-pentadienoate; 2,5-Dihydroxybenzoate; 2-Hydroxymuconate semialdehyde; 3-Oxoadipate; Crotonoyl-CoA; Pimeloyl-CoA; (S)-3-Hydroxybutanoyl-CoA; 3-Carboxy-cis,cis-muconate; 2-Carboxy-2,5-dihydro-5-oxofuran-2-acetate; Benzene; Resorcinol; 2-Maleylacetate; 3-Oxoadipyl-CoA; Glutaconyl-1-CoA; cis,cis-Muconate; 2-Hydroxymuconate; 4-Methoxybenzoate; Benzene-1,2,4-triol; 4-Hydroxybenzoyl-CoA; gamma-Oxalocrotonate; 2-Oxo-2,3-dihydrofuran-5-acetate; 4-Hydroxy-2-oxopentanoate; 2-Pyrone-4,6-dicarboxylate; 3-Hydroxy-cis,cis-muconate; 4-Oxocyclohexanecarboxylate; cis-1,2-Dihydrobenzene-1,2-diol; 4-Carboxy-4-hydroxy-2-oxoadipate; (1E,3E)-4-Hydroxybuta-1,3-diene-1,2,4-tricarboxylate; trans-4-Hydroxycyclohexanecarboxylate; (1E)-4-Oxobut-1-ene-1,2,4-tricarboxylate; 3-Carboxy-2-hydroxymuconate semialdehyde; 4-Carboxy-2-hydroxymuconate semialdehyde; 3-Carboxy-2,5-dihydro-5-oxofuran-2-acetate; 2-Hydroxy-2-hydropyrone-4,6-dicarboxylate; Parapyruvate; 4-Methylene-2-oxoglutarate; (1R,6S)-1,6-Dihydroxycyclohexa-2,4-diene-1-carboxylate; Cyclohexa-1,5-diene-1-carbonyl-CoA; 2-Aminobenzenesulfonate; 3-Sulfocatechol; 3-Hydroxypimeloyl-CoA; 3-Oxopimeloyl-CoA; 6-Carboxyhex-2-enoyl-CoA; 6-Hydroxycyclohex-1-ene-1-carbonyl-CoA; Cyclohexa-2,5-diene-1-carbonyl-CoA; Cyclohexa-1,4-diene-1-carbonyl-CoA; Cyclohex-1-ene-1-carbonyl-CoA; 2-Hydroxycyclohexane-1-carbonyl-CoA; 2-Oxocyclohexane-1-carbonyl-CoA; 6-Oxocyclohex-1-ene-1-carbonyl-CoA; Cyclohexane-1-carboxylate; Cyclohexane-1-carbonyl-CoA; 5-Carboxy-2-pentenoyl-CoA; (S)-5-Oxo-2,5-dihydrofuran-2-acetate; 3,4-Didehydroadipyl-CoA; 3,4-Didehydroadipyl-CoA semialdehyde; 2,3-Epoxy-2,3-dihydrobenzoyl-CoA; 2,6-Dihydroxybenzoate; cis-4-Hydroxycyclohexane-1-carboxylate; 4-Oxocyclohex-2-ene-1-carboxylate; 4-Oxocyclohex-2,5-dienecarboxylate

Modules complete in this genome:
Benzoate degradation, benzoate => catechol / methylbenzoate => methylcatechol (M00551)
Catechol ortho-cleavage, catechol => 3-oxoadipate (M00568)
Catechol meta-cleavage, catechol => acetyl-CoA / 4-methylcatechol => propanoyl-CoA (M00569)

Related pathways:
Glycolysis / Gluconeogenesis; Citrate cycle (TCA cycle); Tyrosine metabolism; Phenylalanine metabolism; Chlorocyclohexane and chlorobenzene degradation; Aminobenzoate degradation; Folate biosynthesis
